pyruvate decarboxylation to acetyl CoA in Saccharina latissima
Subsystem of 16bestgem Saccharina latissima FEMALE, a genome-scale metabolic model of Saccharina latissima. It holds 3 reactions and 20 genes.

reaction | equation | compartment | EC | gene rule | PMID
RXN0-1132 | a [pyruvate dehydrogenase E2 protein] N6-dihydrolipoyl-L-lysine + NAD+ => a [pyruvate dehydrogenase E2 protein] N6-lipoyl-L-lysine + NADH + H+ | cytosol | - | (S_latissima_F_contig41_11316_1) or (S_latissima_F_contig396_11058_1) or (S_latissima_F_contig236_7372_1) or (S_latissima_F_contig864_16514_1) | -
pyruvate dehydrogenase | pyruvate + a [pyruvate dehydrogenase E2 protein] N6-lipoyl-L-lysine + H+ => a [pyruvate dehydrogenase E2 protein] N6-S-acetyldihydrolipoyl-L-lysine + CO2 | cytosol | - | (S_latissima_F_contig680_14636_1) or (S_latissima_F_contig453_11979_1) or (S_latissima_F_contig41_11316_1) or (S_latissima_F_contig241_7584_1) or (S_latissima_F_contig598_13751_1) or (S_latissima_F_contig340_10169_1) or (S_latissima_F_contig1521_3665_1) | -
Dihydrolipoamide S-acetyltransferase | CoA + a [pyruvate dehydrogenase E2 protein] N6-S-acetyldihydrolipoyl-L-lysine => acetyl-CoA + a [pyruvate dehydrogenase E2 protein] N6-dihydrolipoyl-L-lysine | cytosol | - | (S_latissima_F_contig377_10722_1) or (S_latissima_F_contig2922_9041_1) or (S_latissima_F_contig1167_1319_1) or (S_latissima_F_contig396_11046_1) or (S_latissima_F_contig1113_920_1) or (S_latissima_F_contig1113_921_1) or (S_latissima_F_contig1155_1254_1) or (S_latissima_F_contig1167_1318_1 and S_latissima_F_contig1167_1319_1) or (S_latissima_F_contig18_5061_1) or (S_latissima_F_contig1521_3665_1) or (S_latissima_F_contig1167_1318_1) or (S_latissima_F_contig212_6486_1) | -